MapMan bin: Vesicle trafficking > post-Golgi trafficking > clathrin coated vesicle (CCV) machinery > AP-5 cargo adaptor complex > large subunit beta (AP5B)
Species: Glycine max
Database: MapMan bin assignment (PLAZA 5.0)
Identifier: 22.3.1.6.2
Parent bin: Vesicle trafficking > post-Golgi trafficking > clathrin coated vesicle (CCV) machinery > AP-5 cargo adaptor complex

Genes assigned to this bin (2):
- LOC100789330 (AP-5 complex subunit beta-1)
- LOC100801171 (AP-5 complex subunit beta-1)
